Lipid metabolism > sphingolipid biosynthesis > ketosphinganine reductase (TSC10)
Cenchrus purpureus, MapMan bin assignment (PLAZA 5.0)

Identifier: 5.4.3
Parent bin: Lipid metabolism > sphingolipid biosynthesis

Genes assigned to this bin (5):
GWHGAORA063654, GWHGAORA024929, GWHGAORA060369, GWHGAORA063682, GWHGAORA024930
